Organism: Talaromyces marneffei ATCC 18224. Proteins placed by automatic annotation (unreviewed entries).

Sub-pathway: isopentenyl diphosphate from (R)-mevalonate
Step 1 of 3: mevalonate kinase (EC 2.7.1.36). Genes: PMAA_094340 (B6QHI1)
  (R)-mevalonate + ATP = (R)-5-phosphomevalonate + ADP + H(+) [RHEA:17065]
Step 2 of 3: phosphomevalonate kinase (EC 2.7.4.2). Genes: PMAA_073330 (B6QAG1)
  (R)-5-phosphomevalonate + ATP = (R)-5-diphosphomevalonate + ADP [RHEA:16341]
Step 3 of 3: diphosphomevalonate decarboxylase (EC 4.1.1.33). Genes: PMAA_027160 (B6Q1L0)
  (R)-5-diphosphomevalonate + ATP = isopentenyl diphosphate + ADP + CO2 + phosphate [RHEA:23732]

Pathway: isopentenyl diphosphate biosynthesis via mevalonate pathway (isoprenoid biosynthesis) in Talaromyces marneffei ATCC 18224.
